Providencia rustigianii JH-1

Carbohydrate-active enzymes of this genome, by CAZy family (locus or protein name [GenBank protein]).
Taxonomy ID: 158850
Lineage: cellular organisms; Bacteria; Pseudomonadati; Pseudomonadota; Gammaproteobacteria; Enterobacterales; Morganellaceae; Providencia
Glycoside Hydrolases (GH) in 18 proteins; GlycosylTransferases (GT) in 31 proteins; Carbohydrate Esterases (CE) in 3 proteins; Carbohydrate-Binding Modules (CBM) in 5 proteins

GH3
  PRJH_0833 [BBG59170.1]
GH13
  PRJH_1855 [BBG60192.1]
GH23
  PRJH_0288 [BBG58625.1]
  PRJH_2849 [BBG61186.1]
  PRJH__p091 [BBG61917.1]
  PRJH_1091 [BBG59428.1]
  PRJH_3085 [BBG61422.1]
GH23+CBM50+CBM50
  PRJH_3009 [BBG61346.1]
GH24
  PRJH_0532 [BBG58869.1]
GH32
  PRJH_1367 [BBG59704.1]
GH73
  PRJH_0087 [BBG58424.1]
GH102
  PRJH_1559 [BBG59896.1]
GH103
  PRJH_0481 [BBG58818.1]
GH105
  PRJH_2898 [BBG61235.1]
GH154
  PRJH_2885 [BBG61222.1]
GHnc
  PRJH_2697 [BBG61034.1]
GT2
  PRJH_0306 [BBG58643.1]
  PRJH_2811 [BBG61148.1]
  PRJH_2191 [BBG60528.1]
  PRJH_2189 [BBG60526.1]
GT4
  PRJH_2213 [BBG60550.1]
  PRJH_2218 [BBG60555.1]
GT5
  PRJH_1859 [BBG60196.1]
GT8
  PRJH_2214 [BBG60551.1]
  PRJH_2216 [BBG60553.1]
GT9
  PRJH_2207 [BBG60544.1]
  PRJH_2206 [BBG60543.1]
  PRJH_2219 [BBG60556.1]
GT19
  PRJH_1527 [BBG59864.1]
GT26
  PRJH_2033 [BBG60370.1]
GT28
  PRJH_1296 [BBG59633.1]
GT30
  PRJH_2210 [BBG60547.1]
GT35
  PRJH_1860 [BBG60197.1]
GT44
  PRJH_p122 [BBG61948.1]
GT51
  PRJH_1678 [BBG60015.1]
  PRJH_1431 [BBG59768.1]
  PRJH_2330 [BBG60667.1]
  PRJH_1058 (fragment) [BBG59395.1]
GT56
  PRJH_2035 [BBG60372.1]
GT83
  PRJH_2707 [BBG61044.1]
  PRJH_0309 [BBG58646.1]
  PRJH_p003 [BBG61829.1]
GT119
  PRJH_3169 [BBG61506.1]
  PRJH_1297 [BBG59634.1]
GT120
  PRJH_2034 [BBG60371.1]
GT121
  PRJH_2215 [BBG60552.1]
GT122
  PRJH_2188 (fragment) [BBG60525.1]
CE9
  PRJH_2895 [BBG61232.1]
  PRJH_3197 [BBG61534.1]
CE11
  PRJH_1290 [BBG59627.1]
CBM48+GH13
  PRJH_1856 [BBG60193.1]
  PRJH_1857 [BBG60194.1]
CBM50
  PRJH_1494 [BBG59831.1]
  PRJH_0453 [BBG58790.1]